Pathway: Phenylalanine, tyrosine and tryptophan biosynthesis - Orrella dioscoreae
KEGG pathway odi00400
Organism: Orrella dioscoreae (Prokaryotes > Bacteria > Betaproteobacteria > Orrella)
Genes are placed on KEGG's reference pathway by orthology. The organism may not use every step.
Class: Metabolism > Amino acid metabolism

[Shikimate pathway, phosphoenolpyruvate + erythrose-4P => chorismate (module M00022, complete in this genome)]
1. Phosphoenolpyruvate + D-Erythrose 4-phosphate => 2-Dehydro-3-deoxy-D-arabino-heptonate 7-phosphate. Phosphoenolpyruvate + D-Erythrose 4-phosphate + H2O <=> 2-Dehydro-3-deoxy-D-arabino-heptonate 7-phosphate + Orthophosphate (R01826, EC 2.5.1.54). Catalysed by 3-deoxy-7-phosphoheptulonate synthase: ODI_R1684, ODI_R2064.
2. 2-Dehydro-3-deoxy-D-arabino-heptonate 7-phosphate => 3-Dehydroquinate. 2-Dehydro-3-deoxy-D-arabino-heptonate 7-phosphate <=> 3-Dehydroquinate + Orthophosphate (R03083, EC 4.2.3.4). Catalysed by 3-dehydroquinate synthase: ODI_R4396.
3. 3-Dehydroquinate <=> 3-Dehydroshikimate. 3-Dehydroquinate <=> 3-Dehydroshikimate + H2O (R03084, EC 4.2.1.10). Catalysed by 3-dehydroquinate dehydratase II: ODI_R0674, ODI_R0686.
4. 3-Dehydroshikimate <=> Shikimate. Shikimate + NADP+ <=> 3-Dehydroshikimate + NADPH + H+ (R02413, EC 1.1.1.25). Catalysed by shikimate dehydrogenase: ODI_R0680.
5. Shikimate => Shikimate 3-phosphate. ATP + Shikimate <=> ADP + Shikimate 3-phosphate (R02412, EC 2.7.1.71). Catalysed by shikimate kinase: ODI_R4397.
6. Shikimate 3-phosphate <=> 5-O-(1-Carboxyvinyl)-3-phosphoshikimate. Phosphoenolpyruvate + Shikimate 3-phosphate <=> Orthophosphate + 5-O-(1-Carboxyvinyl)-3-phosphoshikimate (R03460, EC 2.5.1.19). Catalysed by 3-phosphoshikimate 1-carboxyvinyltransferase: ODI_R1521.
7. 5-O-(1-Carboxyvinyl)-3-phosphoshikimate => Chorismate. 5-O-(1-Carboxyvinyl)-3-phosphoshikimate <=> Chorismate + Orthophosphate (R01714, EC 4.2.3.5). Catalysed by chorismate synthase: ODI_R2622.

[Tryptophan biosynthesis, chorismate => tryptophan (module M00023, complete in this genome)]
1. Chorismate => Anthranilate. Chorismate + Ammonia <=> Anthranilate + Pyruvate + H2O (R00985, EC 4.1.3.27). Catalysed by anthranilate synthase component I: ODI_R4228; anthranilate synthase component II: ODI_R4253. Alternatively: Chorismate + L-Glutamine <=> Anthranilate + Pyruvate + L-Glutamate (R00986, EC 4.1.3.27). Catalysed by anthranilate synthase component I: ODI_R4228; anthranilate synthase component II: ODI_R4253.
2. Anthranilate <=> N-(5-Phospho-D-ribosyl)anthranilate. N-(5-Phospho-D-ribosyl)anthranilate + Diphosphate <=> Anthranilate + 5-Phospho-alpha-D-ribose 1-diphosphate (R01073, EC 2.4.2.18). Catalysed by anthranilate phosphoribosyltransferase: ODI_R4254.
3. N-(5-Phospho-D-ribosyl)anthranilate <=> 1-(2-Carboxyphenylamino)-1-deoxy-D-ribulose 5-phosphate (R03509, EC 5.3.1.24). Catalysed by phosphoribosylanthranilate isomerase: ODI_R2581.
4. 1-(2-Carboxyphenylamino)-1-deoxy-D-ribulose 5-phosphate <=> Indoleglycerol phosphate. 1-(2-Carboxyphenylamino)-1-deoxy-D-ribulose 5-phosphate <=> Indoleglycerol phosphate + CO2 + H2O (R03508, EC 4.1.1.48). Catalysed by indole-3-glycerol phosphate synthase: ODI_R4255.
5. Indoleglycerol phosphate <=> L-Tryptophan. L-Serine + Indoleglycerol phosphate <=> L-Tryptophan + D-Glyceraldehyde 3-phosphate + H2O (R02722, EC 4.2.1.20). Catalysed by tryptophan synthase alpha chain: ODI_R1407, ODI_R1460; tryptophan synthase beta chain: ODI_R1406, ODI_R1461.

[Phenylalanine biosynthesis, chorismate => phenylpyruvate => phenylalanine (module M00024, complete in this genome)]
1. Chorismate <=> Prephenate (R01715, EC 5.4.99.5). Catalysed by chorismate mutase / prephenate dehydratase: ODI_R0366, ODI_R1519.
2. Prephenate => Phenylpyruvate. Prephenate <=> Phenylpyruvate + H2O + CO2 (R01373, EC 4.2.1.51). Catalysed by chorismate mutase / prephenate dehydratase: ODI_R0366, ODI_R1519.
3. Phenylpyruvate <=> L-Phenylalanine. L-Phenylalanine + 2-Oxoglutarate <=> Phenylpyruvate + L-Glutamate (R00694, EC 2.6.1.1, 2.6.1.57, 2.6.1.9). Catalysed by aspartate aminotransferase: ODI_R0331, ODI_R0736, ODI_R1656, ODI_R2559, ODI_R4031, ODI_R4357, ODI_R4365; histidinol-phosphate aminotransferase: ODI_R0274, ODI_R1955; aromatic-amino-acid transaminase: ODI_R0881, ODI_R1882, ODI_R3974.

[Tyrosine biosynthesis, chorismate => HPP => tyrosine (module M00025, complete in this genome)]
1. Chorismate <=> Prephenate. Reaction R01715 (ODI_R0366, ODI_R1519), as in step 1 of module M00024.
2. Prephenate <=> 3-(4-Hydroxyphenyl)pyruvate. Prephenate + NAD+ <=> 3-(4-Hydroxyphenyl)pyruvate + CO2 + NADH + H+ (R01728, EC 1.3.1.12). Catalysed by prephenate dehydrogenase: ODI_R1520.
3. 3-(4-Hydroxyphenyl)pyruvate <=> L-Tyrosine. L-Tyrosine + 2-Oxoglutarate <=> 3-(4-Hydroxyphenyl)pyruvate + L-Glutamate (R00734, EC 2.6.1.1, 2.6.1.57, 2.6.1.9). Catalysed by aspartate aminotransferase: ODI_R0331, ODI_R0736, ODI_R1656, ODI_R2559, ODI_R4031, ODI_R4357, ODI_R4365; histidinol-phosphate aminotransferase: ODI_R0274, ODI_R1955; aromatic-amino-acid transaminase: ODI_R0881, ODI_R1882, ODI_R3974.

[Further reactions]
- Prephenate => L-Arogenate. Oxaloacetate + L-Arogenate <=> L-Aspartate + Prephenate (R01731, EC 2.6.1.57). Catalysed by aromatic-amino-acid transaminase: ODI_R0881, ODI_R1882, ODI_R3974.
- L-Arogenate => L-Phenylalanine. L-Arogenate <=> L-Phenylalanine + H2O + CO2 (R00691, EC 4.2.1.51). Catalysed by chorismate mutase / prephenate dehydratase: ODI_R0366, ODI_R1519.
- Shikimate <=> 3-Dehydroshikimate. Shikimate + PQQ <=> 3-Dehydroshikimate + PQQH2 (R02415, EC 1.1.5.8). Catalysed by quinate dehydrogenase (quinone): ODI_R0482, ODI_R4076.
- Indoleglycerol phosphate <=> Indole. Indoleglycerol phosphate <=> Indole + D-Glyceraldehyde 3-phosphate (R02340, EC 4.2.1.20). Catalysed by tryptophan synthase alpha chain: ODI_R1407, ODI_R1460; tryptophan synthase beta chain: ODI_R1406, ODI_R1461.
- Indole => L-Tryptophan. L-Serine + Indole <=> L-Tryptophan + H2O (R00674, EC 4.2.1.20). Catalysed by tryptophan synthase alpha chain: ODI_R1407, ODI_R1460; tryptophan synthase beta chain: ODI_R1406, ODI_R1461.
- Quinate <=> 3-Dehydroquinate. Quinate + PQQ <=> PQQH2 + 3-Dehydroquinate (R01873, EC 1.1.5.8). Catalysed by quinate dehydrogenase (quinone): ODI_R0482, ODI_R4076.

[Compounds on the reference map, across all species]
Phosphoenolpyruvate; L-Tryptophan; L-Phenylalanine; L-Tyrosine; Anthranilate; 5-Phospho-alpha-D-ribose 1-diphosphate; Phenylpyruvate; 3,4-Dihydroxybenzoate; Chorismate; Prephenate; D-Erythrose 4-phosphate; Quinate; D-Fructose 1,6-bisphosphate; L-Aspartate 4-semialdehyde; Indole; Shikimate; 3-Hydroxybenzoate; L-Arogenate; 3-Dehydroquinate; D-Fructose 1-phosphate; 3-(4-Hydroxyphenyl)pyruvate; 5-O-(1-Carboxyvinyl)-3-phosphoshikimate; 1-(2-Carboxyphenylamino)-1-deoxy-D-ribulose 5-phosphate; 3-Dehydroshikimate; Shikimate 3-phosphate; Indoleglycerol phosphate; N-(5-Phospho-D-ribosyl)anthranilate; 2-Dehydro-3-deoxy-D-arabino-heptonate 7-phosphate; 6-Deoxy-5-ketofructose 1-phosphate; 2-Amino-3,7-dideoxy-D-threo-hept-6-ulosonic acid; L-Homophenylalanine; 2-Oxo-4-phenylbutyric acid; 2-Benzylmalic acid; 3-Benzylmalic acid; (4R,5R)-4,5-Dihydroxycyclohexa-1(6),2-diene-1-carboxylate

[Modules complete in this genome]
- Shikimate pathway, phosphoenolpyruvate + erythrose-4P => chorismate (M00022)
- Tryptophan biosynthesis, chorismate => tryptophan (M00023)
- Phenylalanine biosynthesis, chorismate => phenylpyruvate => phenylalanine (M00024)
- Tyrosine biosynthesis, chorismate => HPP => tyrosine (M00025)

[Related pathways]
- Glycolysis / Gluconeogenesis; Pentose phosphate pathway; Ubiquinone and other terpenoid-quinone biosynthesis; Tyrosine metabolism; Phenylalanine metabolism; Benzoate degradation; Tryptophan metabolism; Carbon fixation by Calvin cycle; Folate biosynthesis
